Organism: Populus trichocarpa
Source: MapMan bin assignment (PLAZA 5.0)

Genes assigned to this bin (1):
- LOC7460447 (FKBP12-interacting protein of 37 kDa)

MapMan bin: RNA processing > RNA modification > mRNA methylation > adenosine N6-methylation > adenosine N6-methyltransferase complex > regulatory component FIP37
Identifier: 16.5.8.1.1.3
Parent bin: RNA processing > RNA modification > mRNA methylation > adenosine N6-methylation > adenosine N6-methyltransferase complex
